Glycine cleavage in Desulfopila IMCC35008

Genome GCF_010646885.2 (Thermodesulfobacteriota); 5 of 5 orthologous groups present.

- GcvP1, Glycine cleavage system protein P (pyridoxal-binding), N-terminal domain (COG0403; EC 1.4.4.2): GA520_RS26405 (WP_163336390.1, 444 aa)
  N(6)-[(R)-lipoyl]-L-lysyl-[glycine-cleavage complex H protein] + glycine + H(+) = N(6)-[(R)-S(8)-aminomethyldihydrolipoyl]-L-lysyl-[glycine-cleavage complex H protein] + CO2
- GcvP2, Glycine cleavage system protein P (pyridoxal-binding), C-terminal domain (COG1003; EC 1.4.4.2): GA520_RS26410 (WP_163336391.1, 485 aa)
  N(6)-[(R)-lipoyl]-L-lysyl-[glycine-cleavage complex H protein] + glycine + H(+) = N(6)-[(R)-S(8)-aminomethyldihydrolipoyl]-L-lysyl-[glycine-cleavage complex H protein] + CO2
- GcvT, Glycine cleavage system protein T (aminomethyltransferase) (COG0404; EC 2.1.2.10): GA520_RS26395 (WP_240910051.1, 418 aa)
  N(6)-[(R)-S(8)-aminomethyldihydrolipoyl]-L-lysyl-[protein] + (6S)-5,6,7,8-tetrahydrofolate = N(6)-[(R)-dihydrolipoyl]-L-lysyl-[protein] + (6R)-5,10-methylene-5,6,7,8-tetrahydrofolate + NH4(+)
- GcvH, Glycine cleavage system protein H (lipoate-binding) (COG0509): GA520_RS26400 (WP_163336389.1, 131 aa)
- Lpd, Dihydrolipoyl dehydrogenase (COG1249; EC 1.8.1.4): GA520_RS01285 (WP_163337221.1, 470 aa), GA520_RS12180 (WP_240910238.1, 104 aa), GA520_RS12695 (WP_163340532.1, 470 aa), GA520_RS13090 (WP_163340788.1, 471 aa), GA520_RS14480 (WP_240910276.1, 456 aa), GA520_RS19035 (WP_205749307.1, 503 aa), GA520_RS20975 (WP_163337536.1, 465 aa), GA520_RS24770 (WP_163336086.1, 532 aa)
  N(6)-[(R)-dihydrolipoyl]-L-lysyl-[protein] + NAD(+) = N(6)-[(R)-lipoyl]-L-lysyl-[protein] + NADH + H(+)
